Folate biosynthesis - Brenneria goodwinii
KEGG pathway bgj00790
Organism: Brenneria goodwinii (Prokaryotes > Bacteria > Enterobacteria > Brenneria)
The steps and any description are KEGG's general ones. This genome's genes are matched to them by orthology.
Only part of this genome's gene assignments is listed here.
Class: Metabolism > Metabolism of cofactors and vitamins

Tetrahydrofolate biosynthesis, GTP => THF (module M00126, complete in this genome):
1. GTP => Formamidopyrimidine nucleoside triphosphate. GTP + H2O <=> Formamidopyrimidine nucleoside triphosphate (R00428, EC 3.5.4.16). Catalysed by GTP cyclohydrolase IA: folE (AWC36_09515).
2. Formamidopyrimidine nucleoside triphosphate => 2,5-Diaminopyrimidine nucleoside triphosphate. Formamidopyrimidine nucleoside triphosphate + H2O <=> 2,5-Diaminopyrimidine nucleoside triphosphate + Formate (R05046, EC 3.5.4.16). Catalysed by GTP cyclohydrolase IA: folE.
3. 2,5-Diaminopyrimidine nucleoside triphosphate <=> 2,5-Diamino-6-(5'-triphosphoryl-3',4'-trihydroxy-2'-oxopentyl)-amino-4-oxopyrimidine (R05048, EC 3.5.4.16). Catalysed by GTP cyclohydrolase IA: folE.
4. 2,5-Diamino-6-(5'-triphosphoryl-3',4'-trihydroxy-2'-oxopentyl)-amino-4-oxopyrimidine => 7,8-Dihydroneopterin 3'-triphosphate. 7,8-Dihydroneopterin 3'-triphosphate + H2O <=> 2,5-Diamino-6-(5'-triphosphoryl-3',4'-trihydroxy-2'-oxopentyl)-amino-4-oxopyrimidine (R04639, EC 3.5.4.16). Catalysed by GTP cyclohydrolase IA: folE.
5. 7,8-Dihydroneopterin 3'-triphosphate => Dihydroneopterin phosphate. 7,8-Dihydroneopterin 3'-triphosphate + H2O <=> Dihydroneopterin phosphate + Diphosphate (R04638, EC 3.6.1.67). Catalysed by dihydroneopterin triphosphate diphosphatase: nudB (AWC36_08840).
6. Dihydroneopterin phosphate => 7,8-Dihydroneopterin. Reaction R04621.
- Alternative to steps 5-6: 7,8-Dihydroneopterin 3'-triphosphate => 7,8-Dihydroneopterin. 7,8-Dihydroneopterin 3'-triphosphate + 3 H2O <=> 7,8-Dihydroneopterin + 3 Orthophosphate (R04620, EC 3.1.3.1). Catalysed by alkaline phosphatase: AWC36_05600, AWC36_20590.
7. 7,8-Dihydroneopterin => 6-(Hydroxymethyl)-7,8-dihydropterin. 7,8-Dihydroneopterin <=> Glycolaldehyde + 6-(Hydroxymethyl)-7,8-dihydropterin (R03504, EC 4.1.2.25). Catalysed by 7,8-dihydroneopterin aldolase/epimerase/oxygenase: folB (AWC36_00520).
8. 6-(Hydroxymethyl)-7,8-dihydropterin => 6-Hydroxymethyl-7,8-dihydropterin diphosphate. ATP + 6-(Hydroxymethyl)-7,8-dihydropterin <=> AMP + 6-Hydroxymethyl-7,8-dihydropterin diphosphate (R03503, EC 2.7.6.3). Catalysed by 2-amino-4-hydroxy-6-hydroxymethyldihydropteridine diphosphokinase: AWC36_01665.
9. From the product of step 7: 6-(Hydroxymethyl)-7,8-dihydropterin => Dihydropteroate. 6-(Hydroxymethyl)-7,8-dihydropterin + 4-Aminobenzoate <=> Dihydropteroate + H2O (R03066, EC 2.5.1.15). Catalysed by dihydropteroate synthase: folP (AWC36_15435).
10. From the product of step 8: 6-Hydroxymethyl-7,8-dihydropterin diphosphate => Dihydropteroate. 6-Hydroxymethyl-7,8-dihydropterin diphosphate + 4-Aminobenzoate <=> Diphosphate + Dihydropteroate (R03067, EC 2.5.1.15). Catalysed by dihydropteroate synthase: folP.
11. Dihydropteroate => Dihydrofolate. ATP + Dihydropteroate + L-Glutamate <=> ADP + Orthophosphate + Dihydrofolate (R02237, EC 6.3.2.12, 6.3.2.17). Catalysed by dihydrofolate synthase / folylpolyglutamate synthase: AWC36_03050.
12. Dihydrofolate <=> Tetrahydrofolate. Tetrahydrofolate + NAD+ <=> Dihydrofolate + NADH + H+ (R00936, EC 1.5.1.3). Catalysed by dihydrofolate reductase: folA (AWC36_22485). Alternatively: Tetrahydrofolate + NADP+ <=> Dihydrofolate + NADPH + H+ (R00939, EC 1.5.1.3). Catalysed by dihydrofolate reductase: folA.

PreQ1 biosynthesis, GTP => 7-Aminomethyl-7-deazaguanine (module M00988, complete in this genome):
1. GTP => Formamidopyrimidine nucleoside triphosphate. Reaction R00428 (folE), as in step 1 of module M00126.
2. Formamidopyrimidine nucleoside triphosphate => 2,5-Diaminopyrimidine nucleoside triphosphate. Reaction R05046 (folE), as in step 2 of module M00126.
3. 2,5-Diaminopyrimidine nucleoside triphosphate => 2,5-Diamino-6-(5'-triphosphoryl-3',4'-trihydroxy-2'-oxopentyl)-amino-4-oxopyrimidine. Reaction R05048 (folE), as in step 3 of module M00126.
4. 2,5-Diamino-6-(5'-triphosphoryl-3',4'-trihydroxy-2'-oxopentyl)-amino-4-oxopyrimidine => 7,8-Dihydroneopterin 3'-triphosphate. Reaction R04639 (folE), as in step 4 of module M00126.
5. 7,8-Dihydroneopterin 3'-triphosphate => 6-Carboxy-5,6,7,8-tetrahydropterin. 7,8-Dihydroneopterin 3'-triphosphate + H2O <=> 6-Carboxy-5,6,7,8-tetrahydropterin + Acetaldehyde + Triphosphate (R09959, EC 4.1.2.50). Catalysed by 6-pyruvoyltetrahydropterin/6-carboxytetrahydropterin synthase: AWC36_00700.
6. 6-Carboxy-5,6,7,8-tetrahydropterin => 7-Carboxy-7-carbaguanine. 6-Carboxy-5,6,7,8-tetrahydropterin <=> 7-Carboxy-7-carbaguanine + Ammonia (R10002, EC 4.3.99.3). Catalysed by 7-carboxy-7-deazaguanine synthase: AWC36_00695.
7. 7-Carboxy-7-carbaguanine => 7-Cyano-7-carbaguanine. 2 ATP + Ammonia + 7-Carboxy-7-carbaguanine <=> 2 AMP + 2 Diphosphate + 7-Cyano-7-carbaguanine (R09978, EC 6.3.4.20). Catalysed by 7-cyano-7-deazaguanine synthase: AWC36_12870.
8. 7-Cyano-7-carbaguanine => 7-Aminomethyl-7-carbaguanine. 7-Aminomethyl-7-carbaguanine + 2 NADP+ <=> 7-Cyano-7-carbaguanine + 2 NADPH + 2 H+ (R07605, EC 1.7.1.13). Catalysed by 7-cyano-7-deazaguanine reductase: queF (AWC36_13490).

Molybdenum cofactor biosynthesis, GTP => molybdenum cofactor (module M00880, complete in this genome):
1. GTP => (8S)-3',8-Cyclo-7,8-dihydroguanosine 5'-triphosphate. GTP + S-Adenosyl-L-methionine + Reduced acceptor <=> (8S)-3',8-Cyclo-7,8-dihydroguanosine 5'-triphosphate + 5'-Deoxyadenosine + L-Methionine + Acceptor (R09394, EC 4.1.99.22). Catalysed by GTP 3',8-cyclase: moaA (AWC36_04520).
2. (8S)-3',8-Cyclo-7,8-dihydroguanosine 5'-triphosphate => Precursor Z. (8S)-3',8-Cyclo-7,8-dihydroguanosine 5'-triphosphate + H2O <=> Precursor Z + Diphosphate (R11372, EC 4.6.1.17). Catalysed by cyclic pyranopterin monophosphate synthase: moaC (AWC36_04530).
3. Precursor Z => Molybdopterin. Precursor Z + 2 Thiocarboxy-[sulfur-carrier protein] <=> Molybdopterin + 2 Sulfur-carrier protein (R09395, EC 2.8.1.12). Catalysed by molybdopterin synthase catalytic subunit: moaE (AWC36_04540).
4. Molybdopterin => Adenylated molybdopterin. ATP + Molybdopterin <=> Diphosphate + Adenylated molybdopterin (R09726, EC 2.7.7.75). Catalysed by molybdopterin adenylyltransferase: AWC36_04525; molybdopterin adenylyltransferase: mogA (AWC36_22395).
5. Adenylated molybdopterin => Molybdoenzyme molybdenum cofactor. Adenylated molybdopterin + Molybdate <=> Molybdoenzyme molybdenum cofactor + AMP + H2O (R09735, EC 2.10.1.1). Catalysed by molybdopterin molybdotransferase: AWC36_04390.

Further reactions:
- GTP => 2,5-Diamino-6-(5-phospho-D-ribosylamino)pyrimidin-4(3H)-one. GTP + 4 H2O <=> Formate + 2,5-Diamino-6-(5-phospho-D-ribosylamino)pyrimidin-4(3H)-one + 2 Orthophosphate (R00425, EC 3.5.4.25). Catalysed by GTP cyclohydrolase II: ribA (AWC36_06575).
- 7,8-Dihydroneopterin 3'-triphosphate => 6-Pyruvoyltetrahydropterin. 7,8-Dihydroneopterin 3'-triphosphate <=> 6-Pyruvoyltetrahydropterin + Triphosphate (R04286, EC 4.2.3.12). Catalysed by 6-pyruvoyltetrahydropterin/6-carboxytetrahydropterin synthase: AWC36_00700.
- 7,8-Dihydroneopterin 3'-triphosphate <=> 7,8-Dihydromonapterin 3'-triphosphate (R11082, EC 5.1.99.7). Catalysed by D-erythro-7,8-dihydroneopterin triphosphate epimerase: folX (AWC36_03105).
- 7,8-Dihydroneopterin => 7,8-Dihydroxanthopterin. 7,8-Dihydroneopterin + Oxygen <=> 7,8-Dihydroxanthopterin + Formate + Glycolaldehyde (R11037, EC 1.13.11.81). Catalysed by 7,8-dihydroneopterin aldolase/epimerase/oxygenase: folB.
- 7,8-Dihydroneopterin <=> 7,8-Dihydromonapterin (R11073, EC 5.1.99.8). Catalysed by 7,8-dihydroneopterin aldolase/epimerase/oxygenase: folB.
- Dihydrofolate <=> Folate. Dihydrofolate + NAD+ <=> Folate + NADH + H+ (R02235, EC 1.5.1.3). Catalysed by dihydrofolate reductase: folA.
- Folate => Tetrahydrofolate. Tetrahydrofolate + 2 NAD+ <=> Folate + 2 NADH + 2 H+ (R00937, EC 1.5.1.3). Catalysed by dihydrofolate reductase: folA.
- Tetrahydrofolate <=> THF-L-glutamate. ATP + Tetrahydrofolate + L-Glutamate <=> ADP + Orthophosphate + THF-L-glutamate (R00942, EC 6.3.2.17). Catalysed by dihydrofolate synthase / folylpolyglutamate synthase: AWC36_03050.
- Folate => Tetrahydrofolate. Tetrahydrofolate + 2 NADP+ <=> Folate + 2 NADPH + 2 H+ (R00940, EC 1.5.1.3). Catalysed by dihydrofolate reductase: folA.
- Dihydrofolate <=> Folate. Dihydrofolate + NADP+ <=> Folate + NADPH + H+ (R02236, EC 1.5.1.3). Catalysed by dihydrofolate reductase: folA.
- 7,8-Dihydrobiopterin => Tetrahydrobiopterin. Tetrahydrobiopterin + NADP+ <=> 7,8-Dihydrobiopterin + NADPH + H+ (R11765, EC 1.5.1.3). Catalysed by dihydrofolate reductase: folA.
- Molybdoenzyme molybdenum cofactor => Guanylyl molybdenum cofactor. Molybdoenzyme molybdenum cofactor + GTP <=> Guanylyl molybdenum cofactor + Diphosphate (R11581, EC 2.7.7.77). Catalysed by molybdenum cofactor guanylyltransferase: mobA (AWC36_18270).
- Chorismate => 4-Amino-4-deoxychorismate. Chorismate + L-Glutamine <=> 4-Amino-4-deoxychorismate + L-Glutamate (R01716, EC 2.6.1.85). Catalysed by para-aminobenzoate synthetase component II: AWC36_17090; para-aminobenzoate synthetase component I: pabB (AWC36_08200).
- 4-Amino-4-deoxychorismate => 4-Aminobenzoate. 4-Amino-4-deoxychorismate <=> 4-Aminobenzoate + Pyruvate (R05553, EC 4.1.3.38). Catalysed by 4-amino-4-deoxychorismate lyase: AWC36_05510.
- THF-polyglutamate <=> THF-polyglutamate. ATP + THF-polyglutamate(n) + L-Glutamate <=> ADP + Orthophosphate + THF-polyglutamate(n+1) (R04241, EC 6.3.2.17). Catalysed by dihydrofolate synthase / folylpolyglutamate synthase: AWC36_03050.

Modules complete in this genome:
- Tetrahydrofolate biosynthesis, GTP => THF (M00126)
- Molybdenum cofactor biosynthesis, GTP => molybdenum cofactor (M00880)
- PreQ1 biosynthesis, GTP => 7-Aminomethyl-7-deazaguanine (M00988)
